Organism: Kocuria tytonicola. Proteins placed by automatic annotation (unreviewed entries).

Sub-pathway: protein N(6)-(lipoyl)lysine from octanoyl-[acyl-carrier-protein]
Step 2 of 2: lipoyl synthase (EC 2.8.1.8). Genes: lipA (EAE32_11100, A0A3L9L2C8)
  [[Fe-S] cluster scaffold protein carrying a second [4Fe-4S](2+) cluster] + N(6)-octanoyl-L-lysyl-[protein] + 2 oxidized [2Fe-2S]-[ferredoxin] + 2 S-adenosyl-L-methionine + 4 H(+) = [[Fe-S] cluster scaffold protein] + N(6)-[(R)-dihydrolipoyl]-L-lysyl-[protein] + 4 Fe(3+) + 2 hydrogen sulfide + 2 5'-deoxyadenosine + 2 L-methionine + 2 reduced [2Fe-2S]-[ferredoxin] [RHEA:16585]

Pathway: protein lipoylation via endogenous pathway (protein modification) in Kocuria tytonicola.
